EMBL GEMs Tenacibaculum maritimum NBRC 15946 NCIMB 2154, a genome-scale metabolic model of Tenacibaculum maritimum NBRC 15946 NCIMB 2154: subsystems with one or two reactions
The model file names no subsystems; reactions are grouped by the subsystem or pathway that their identifiers have in BiGG, VMH, KEGG or MetaCyc, so a group may be only a fragment of its pathway.

Ubiquinone and other terpenoid-quinone biosynthesis
- 2-Oxoglutarate + H+ + Isochorismate → 2-Succinyl-6-hydroxy-2,4-cyclohexadiene-1-carboxylate + CO2 + Pyruvate in the cytosol. 2 succinyl 6 hydroxy 2 4 cyclohexadiene 1 carboxylate synthase (EC 2.2.1.9, 2.5.1.64, 4.1.1.71), encoded by WP_024740656.1.

Urea cycle and metabolism of amino groups
- 4-Aminobutanal + H2O + Nicotinamide adenine dinucleotide phosphate → 4-Aminobutanoate + 2 H+ + Nicotinamide adenine dinucleotide phosphate - reduced in the cytosol. 4-Aminobutyraldehyde:NAD+ oxidoreductase (EC 1.2.1.3), encoded by WP_024739978.1.

Fatty Acid Degradation
- Crotonoyl-CoA + H+ + Nicotinamide adenine dinucleotide - reduced → Butanoyl-CoA + Nicotinamide adenine dinucleotide in the cytosol. Acyl-CoA dehydrogenase (butanoyl-CoA) (EC 1.3.99.2), encoded by WP_024740446.1 or WP_024740751.1.
- H+ + Trans-Hex-2-enoyl-CoA + Nicotinamide adenine dinucleotide - reduced → Hexanoyl-CoA (n-C6:0CoA) + Nicotinamide adenine dinucleotide in the cytosol. Acyl-CoA dehydrogenase (hexanoyl-CoA) (EC 1.3.1.44), encoded by WP_024740446.1.

Pyruvate metabolism
- Acetate + ATP + Coenzyme A → Acetyl-CoA + AMP + Diphosphate in the cytosol. Acetyl-CoA synthetase (EC 6.2.1.1), encoded by WP_024741937.1.

Nucleotides
- DAMP + DATP ⇌ 2 DADP in the cytosol. Adenylate kinase (d form), encoded by WP_084339871.1.
- ATP + H+ + Sulfate → Adenosine 5'-phosphosulfate + Diphosphate in the cytosol. Sulfate adenylyltransferase (EC 2.7.7.4), encoded by WP_024741288.1 and WP_024741289.1.

Coenzymes and prosthetic groups
- 5-amino-1-(5-phospho-D-ribosyl)imidazole + H2O → 4-Amino-5-hydroxymethyl-2-methylpyrimidine + Glycolaldehyde + 0.5 O2 + Phosphate in the cytosol. 4 amino 5 hydroxymethyl 2 methylpyrimidine synthetase, encoded by WP_024740468.1.

IMP Biosynthesis
- 5-amino-1-(5-phospho-D-ribosyl)imidazole + CO2 ⇌ 5-amino-1-(5-phospho-D-ribosyl)imidazole-4-carboxylate + H+ in the cytosol. Phosphoribosylaminoimidazole carboxylase (EC 4.1.1.21), encoded by WP_024741811.1 and WP_024741812.1.

Glycerolipid metabolism
- D-Glyceraldehyde + H+ + Nicotinamide adenine dinucleotide phosphate - reduced → Glycerol + Nicotinamide adenine dinucleotide phosphate in the cytosol. Alcohol dehydrogenase  glycerol  NADP (EC 1.1.1.72), encoded by WP_024741079.1.
- D-Glyceraldehyde + H2O + Nicotinamide adenine dinucleotide → (R)-Glycerate + 2 H+ + Nicotinamide adenine dinucleotide - reduced in the cytosol. D-Glyceraldehyde dehydrogenase (EC 1.2.1.3), encoded by WP_024739978.1.

Phenylalanine, tyrosine and tryptophan biosynthesis
- Chorismate + Ammonium → Anthranilate + H+ + H2O + Pyruvate in the cytosol. Anthranilate synthase 2 (EC 4.1.3.27), encoded by WP_024740417.1 and WP_024740418.1.

Membrane bioenergetics
- 2 H+ [cytosol] + 0.5 O2 [cytosol] + Menaquinol 7 [cytosol] → H2O [cytosol] + 2 H+ [extracellular space] + Menaquinone 7 [cytosol]. Menaquinol oxidase  71 protons, no gene assigned.
- H+ + Nicotinamide adenine dinucleotide - reduced + Menaquinone 7 → Nicotinamide adenine dinucleotide + Menaquinol 7 in the cytosol. NADH dehydrogenase  Menaquinone 7  no proton, encoded by WP_024741405.1.

Purine metabolism
- ATP + Deoxyadenosine → ADP + DAMP + H+ in the cytosol. Deoxyadenosine kinase (EC 2.7.1.76), encoded by WP_024742188.1.
- ATP + Deoxyguanosine → ADP + DGMP + H+ in the cytosol. Deoxyguanosine kinase (EC 2.7.1.113, 2.7.1.145, 2.7.1.74), encoded by WP_024742181.1.

UTP/CTP de novo Synthesis
- (S)-Dihydroorotate + Menaquinone 6 ⇌ Orotate + Menaquinol 6 in the cytosol. DHORD3 (EC 1.3.3.1), encoded by WP_024740795.1.

Tetrahydrobiopterin
- H+ + Nicotinamide adenine dinucleotide - reduced + 6,7-Dihydrobiopterin → Nicotinamide adenine dinucleotide + Tetrahydrobiopterin in the cytosol. 6,7-dihydropteridine reductase (EC 1.5.1.34), encoded by WP_024740824.1.

Polyprenyl Metabolism
- Farnesyl diphosphate + 7 Isopentenyl diphosphate → 7 Diphosphate + All trans Decaprenyl diphosphate in the cytosol. Decaprenyl synthase (EC 2.5.1.91), encoded by WP_024741564.1.
- Isopentenyl diphosphate + All trans Decaprenyl diphosphate → Diphosphate + Undecaprenyl diphosphate in the cytosol. Undecaprenyl-diphosphate synthase, encoded by WP_024741564.1.

Cellulose Metabolism
- 124 H2O + Celluose (n=500 repeating units, beta-1,4 glc) → 125 Cellulose (n=4 repeating units) in the extracellular space. Endoglucanase (beta-1,4 glc) (extracellular), encoded by WP_024741686.1.

Fatty acid activation
- ATP + Coenzyme A + Hexadecanoate (n-C16:0) → AMP + Palmitoyl-CoA (n-C16:0CoA) + Diphosphate in the cytosol. Fatty acid  CoA ligase  hexadecanoate (EC 6.2.1.3), encoded by WP_084339905.1.

Methane metabolism
- Formate + Nicotinamide adenine dinucleotide → CO2 + Nicotinamide adenine dinucleotide - reduced in the cytosol. Formate dehydrogenase (EC 1.2.1.2), encoded by WP_024742052.1 and WP_024742053.1.

Carbohydrates and related molecules
- H2O + Formamide → Formate + Ammonium in the cytosol. FORAMD (EC 3.5.1.49), no gene assigned.
- 2-Methylcitrate ⇌ Methylisocitrate in the cytosol. Methyl cis aconitase, no gene assigned.

Glycine, serine and threonine metabolism
- Glycine + H+ + Lipoylprotein → CO2 + S Aminomethyldihydrolipoylprotein in the cytosol. Glycine-cleavage complex (EC 1.4.4.2), no gene assigned.

One carbon pool by folate
- 5,6,7,8-Tetrahydrofolate + S Aminomethyldihydrolipoylprotein → 5,10-Methylenetetrahydrofolate + Ammonium + Dihydrolipolprotein in the cytosol. Glycine cleavage complex (EC 2.1.2.10), encoded by WP_024741775.1 or (WP_024740158.1 and WP_024741775.1).

Membrane Metabolism
- 5 L Glutamyl L alanine → L-Alanine + 5-Oxoproline in the cytosol. GGLUCT2, no gene assigned.

Galactose metabolism
- H2O + Tryptophanyl-beta-D-glucuronide → D-Glucuronate + H+ + L-Tryptophan in the cytosol. Beta-glucuronidase (tryptophanyl), no gene assigned.
- L-Tryptophan + UDP-D-glucuronate ⇌ UDP + Tryptophanyl-beta-D-glucuronide in the cytosol. Glucuronosyltransferase (tryptophanyl), no gene assigned.

Glyoxylate and dicarboxylate metabolism
- Glyoxylate + H2O + Nicotinamide adenine dinucleotide → 2 H+ + Nicotinamide adenine dinucleotide - reduced + Oxalate in the cytosol. Glyoxylate oxidase, encoded by WP_024739978.1.

Glyoxylate Metabolism
- ATP + (R)-Glycerate → 3-Phospho-D-glycerate + ADP + H+ in the cytosol. Glycerate kinase (EC 2.7.1.31), no gene assigned.

Calvin cycle/Pentose phosphate pathway
- (R)-S-Lactoylglutathione ⇌ Reduced glutathione + Methylglyoxal in the cytosol. Glyoxalase I; Ni-dependent (EC 4.4.1.5), no gene assigned.

Glutathione metabolism
- 2 Reduced glutathione + Hydrogen peroxide → Oxidized glutathione + 2 H2O in the cytosol. Glutathione peridoxase (EC 1.11.1.9), encoded by WP_051398802.1.
- ATP + 2 H2O + 5-Oxoproline → ADP + L-Glutamate + H+ + Phosphate in the cytosol. 5-Oxoproline amidohydrolase (ATP-hydrolysing) (ir) (EC 3.5.2.9), no gene assigned.

Other Amino Acid Metabolism
- L-Alanine + Reduced glutathione → Cys-Gly + 5 L Glutamyl L alanine in the cytosol. G glutamyltransferase (EC 2.3.2.2), encoded by WP_024741486.1.

Butanoate metabolism
- CO2 + H2O ⇌ H+ + Bicarbonate in the cytosol. HCO3 equilibration reaction (EC 4.2.1.1), encoded by WP_024740808.1 or WP_024740949.1 (can also be spontaneous).

Terpenoid backbone biosynthesis
- Hydroxymethylglutaryl CoA → Acetoacetate + Acetyl-CoA in the cytosol. Hydroxymethylglutaryl-CoA lyase (EC 4.1.3.4), encoded by WP_095341178.1.

Fatty acid elongation
- Acetyl-CoA + 20 H+ + 7 Malonyl-CoA + 14 Nicotinamide adenine dinucleotide phosphate - reduced → 7 CO2 + 8 Coenzyme A + 6 H2O + Hexadecanoate (n-C16:0) + 14 Nicotinamide adenine dinucleotide phosphate in the cytosol. B-ketoacyl synthetase (palmitate, n-C16:0) (EC 2.3.1.85), encoded by WP_024740041.1 and WP_024741652.1.

Respiratory chain
- D-Lactate + Menaquinone 6 → Pyruvate + Menaquinol 6 in the cytosol. LDH D1, encoded by WP_024741589.1.

1 2 Propanediol Catabolism
- Coenzyme A + Nicotinamide adenine dinucleotide + Propanal ⇌ H+ + Nicotinamide adenine dinucleotide - reduced + Propanoyl-CoA in the cytosol. Methylmalonate-semialdehyde dehydrogenase (propanol) (EC 1.2.1.87), no gene assigned.

Other
- H+ + Ammonia ⇌ Ammonium in the cytosol. Ammomnium proton dissociation, spontaneous (no gene).

Biomass and maintenance functions
- ATP + H2O → ADP + H+ + Phosphate in the cytosol. Nucleoside-triphosphatase (ATP) (EC 3.6.4.9), encoded by WP_024741396.1 or WP_024741402.1 or WP_024741978.1 or WP_024742198.1.
- ATP + H2O → ADP + H+ + Phosphate in the cytosol. ATP maintenance requirement (EC 3.6.1.15, 3.6.1.3, 3.6.1.5), spontaneous (no gene).

Nitrite metabolism
- Nitrate + Reduced thioredoxin → H2O + Nitrite + Oxidized thioredoxin in the cytosol. NTRARz, encoded by WP_024740743.1.

Central Metabolism
- Acetoacetate + Succinyl-CoA → Acetoacetyl-CoA + Succinate in the cytosol. 3-oxoacid CoA-transferase (Succinyl-CoA: acetoacetate) (EC 2.8.3.5), encoded by WP_024740277.1 or WP_024740278.1 or (WP_024740277.1 and WP_024740278.1).

Gluconeogenesis
- H+ + Pyruvate + Lipoamide → CO2 + S-Acetyldihydrolipoamide in the cytosol. Pyruvate dehydrogenase (lipoamide) (EC 1.2.4.1), encoded by WP_024741227.1.
- Coenzyme A + S-Acetyldihydrolipoamide ⇌ Acetyl-CoA + Dihydrolipoamide in the cytosol. Pyruvate dehydrogenase (dihydrolipoamide) reversible (EC 2.3.1.12), no gene assigned.

Homogentisate Pathway
- O2 + L-Phenylalanine + Tetrahydrobiopterin → H2O + L-Tyrosine + 6,7-Dihydrobiopterin in the cytosol. L-Phenylalanine,tetrahydrobiopterin:oxygen oxidoreductase (4-hydroxylating) Phenylalanine, tyrosine and tryptophan biosynthesis EC:1.14.16.1, encoded by WP_024740119.1.

Respiration
- ATP + Diphosphate → ADP + Inorganic triphosphate in the cytosol. Polyphosphate kinase, encoded by WP_024741436.1.
- ATP + Phosphate → ADP + Diphosphate in the cytosol. Polyphosphate kinase, encoded by WP_024741436.1.

Redox Metabolism
- Hydrogen peroxide + Methanol → Formaldehyde + 2 H2O in the cytosol. Peroxidase (multiple substrates) (EC 1.11.1.7), encoded by WP_024740744.1.

Vitamin B6 metabolism
- O2 + Pyridoxine → Hydrogen peroxide + Pyridoxal in the cytosol. Pyridoxine oxidase (EC 1.4.3.5), encoded by WP_024740653.1.

Pyridoxine Metabolism
- 2 Hydrogen peroxide + Pyridoxamine → 2 H2O + Ammonium + 0.5 O2 + Pyridoxal in the cytosol. Pyridoxal oxidase (EC 1.4.3.5), encoded by WP_024740653.1.

Glycogen and sucrose metabolism
- D-Fructose 6-phosphate + UDPglucose → H+ + Sucrose 6-phosphate + UDP in the cytosol. Sucrose phosphate synthase (EC 2.4.1.14), encoded by WP_024741902.1.

Alanine, aspartate and glutamate metabolism
- Pyruvate + L-Serine ⇌ L-Alanine + Hydroxypyruvate in the cytosol. Serine-pyruvate aminotransferase (EC 2.6.1.51), no gene assigned.

Aromatic Compound degradation
- 4 H+ + Succinyl-CoA + Benzoate ⇌ Succinate + Benzoyl-CoA in the cytosol. Succinyl:benzoate CoA transferase, encoded by WP_024740524.1.
- 4-Hydroxybenzoate + Succinyl-CoA ⇌ Succinate + 4 hydroxybenoyl CoA in the cytosol. Succinyl:4-hydroxybenzoate CoA transferase, encoded by WP_024740524.1.

Lipopolysaccharide biosynthesis
- DTDP-L-rhamnose + Nicotinamide adenine dinucleotide phosphate ⇌ DTDP-4-dehydro-6-deoxy-L-mannose + H+ + Nicotinamide adenine dinucleotide phosphate - reduced in the cytosol. DTDP-4-dehydrorhamnose reductase (EC 1.1.1.133), encoded by WP_024740725.1.

Cofactor and Prosthetic Group Metabolism
- Hydrogen peroxide + Reduced thioredoxin → 2 H2O + Oxidized thioredoxin in the cytosol. Hydrogen peroxide reductase (thioredoxin) (EC 1.11.1.16), encoded by (WP_024741097.1 and WP_024741462.1) or (WP_024741276.1 and WP_024741462.1).

Tryptophan metabolism
- 2-Oxoglutarate + L-Tryptophan ⇌ L-Glutamate + Indolepyruvate in the cytosol. Tryptophan transaminase (EC 2.6.1.27), encoded by WP_024740390.1.